Organism: Decorospora gaudefroyi. Proteins placed by automatic annotation (unreviewed entries).

Member: nitrite reductase [NAD(P)H] (EC 1.7.1.4); nitrite reductase (NADH) (EC 1.7.1.15). Genes: BDW02DRAFT_303128 (A0A6A5KNT1)
  NH4(+) + 3 NAD(+) + 2 H2O = nitrite + 3 NADH + 5 H(+) [RHEA:24628]
  NH4(+) + 3 NADP(+) + 2 H2O = nitrite + 3 NADPH + 5 H(+) [RHEA:24632]

Pathway: nitrate reduction (assimilation) (nitrogen metabolism) in Decorospora gaudefroyi.
